A KEGG organism pathway
Organism: Hymenobacter cellulosilyticus (Prokaryotes > Bacteria > Bacteroidota > Hymenobacter)
The steps and any description are KEGG's general ones. This genome's genes are matched to them by orthology.

Genes
  MUN79_19230: GIY-YIG nuclease family protein [K02342; EC 2.7.7.7]
  dnaX (MUN79_09525): DNA polymerase III subunit gamma/tau [K02343; EC 2.7.7.7]
  MUN79_27990: DNA polymerase III subunit delta [K02341; EC 2.7.7.7]
  holA (MUN79_19460): DNA polymerase III subunit delta [K02340; EC 2.7.7.7]
  dnaB (MUN79_22480): replicative DNA helicase [K02314; EC 5.6.2.3]
  MUN79_07830: single-stranded DNA-binding protein [K03111]
  rnhA (MUN79_18175): ribonuclease HI [K03469; EC 3.1.26.4]
  MUN79_26450: ribonuclease HII [K03470; EC 3.1.26.4]
  polA (MUN79_06820): DNA polymerase I [K02335; EC 2.7.7.7]
  ligA (MUN79_18800): NAD-dependent DNA ligase LigA [K01972; EC 6.5.1.2]

Name of this pathway: DNA replication - Hymenobacter cellulosilyticus
KEGG pathway hcu03030
Class: Genetic Information Processing > Replication and repair

A complex network of interacting proteins and enzymes is required for DNA replication. Generally, DNA replication follows a multistep enzymatic pathway. At the DNA replication fork, a DNA helicase (DnaB or MCM complex) precedes the DNA synthetic machinery and unwinds the duplex parental DNA in cooperation with the SSB or RPA. On the leading strand, replication occurs continuously in a 5 to 3 direction, whereas on the lagging strand, DNA replication occurs discontinuously by synthesis and joining of short Okazaki fragments. In prokaryotes, the leading strand replication apparatus consists of a DNA polymerase (pol III core), a sliding clamp (beta), and a clamp loader (gamma delta complex). The DNA primase (DnaG) is needed to form RNA primers. Normally, during replication of the lagging-strand DNA template, an RNA primer is removed either by an RNase H or by the 5 to 3 exonuclease activity of DNA pol I, and the DNA ligase joins the Okazaki fragments. In eukaryotes, three DNA polymerases (alpha, delta, and epsilon) have been identified. DNA primase forms a permanent complex with DNA polymerase alpha. PCNA and RFC function as a clamp and a clamp loader. FEN 1 and RNase H1 remove the RNA from the Okazaki fragments and DNA ligase I joins the DNA.
